AMP biosynthesis via salvage pathway in Scytalopus superciliaris

Class: Purine metabolism. Proteins placed by automatic annotation (unreviewed entries).

Sub-pathway: AMP from adenine
Step 1 of 1: adenine phosphoribosyltransferase (EC 2.4.2.7). Genes: Aprt (SCYSUP_R10704, A0A7L1Z0D2)
  AMP + diphosphate = 5-phospho-alpha-D-ribose 1-diphosphate + adenine [RHEA:16609]

Sub-pathway: AMP from adenosine
Step 1 of 1: adenosine kinase (EC 2.7.1.20). Genes: Adk (SCYSUP_R05285, A0A7L1Z322)
  adenosine + ATP = AMP + ADP + H(+) [RHEA:20824]
